Organism: Ogataea parapolymorpha DL-1. Proteins placed by automatic annotation (unreviewed entries).

Member: 3-dehydrosphinganine reductase (EC 1.1.1.102). Genes: HPODL_01235 (W1QBR6)
  sphinganine + NADP(+) = 3-oxosphinganine + NADPH + H(+) [RHEA:22640]
Member: sphingolipid 8-(E)-desaturase (EC 1.14.19.18). Genes: HPODL_00102 (W1QKD8)
  an N-acylsphing-4-enine + 2 Fe(II)-[cytochrome b5] + O2 + 2 H(+) = a (4E,8E)-4-sphinga-4,8-dienine ceramide + 2 Fe(III)-[cytochrome b5] + 2 H2O [RHEA:46280]
Other members. Genes: HPODL_01447 (W1QAH1)

Pathway: sphingolipid metabolism (lipid metabolism) in Ogataea parapolymorpha DL-1.
